One subsystem of EMBL GEMs Parageobacillus toebii NBRC 107807, a genome-scale metabolic model of Parageobacillus toebii NBRC 107807: 94 reactions and 48 genes.
The model file names no subsystems; reactions are grouped by the subsystem or pathway that their identifiers have in BiGG, VMH, KEGG or MetaCyc, so a group may be only a fragment of its pathway.

- AMP + ATP <=> 2 ADP in the cytosol. Adenylate kinase (EC 2.7.4.3), encoded by JTI59_RS01695 [WP_012748900_1].
- ATP => CAMP + Diphosphate in the cytosol. Adenylate cyclase (EC 4.6.1.1), no gene assigned.
- CAMP + H2O => AMP + H+ in the cytosol. 3',5'-cyclic-nucleotide phosphodiesterase (EC 3.1.4.53), encoded by JTI59_RS14895 [WP_062678308_1].
- Adenosine + ATP => ADP + AMP + H+ in the cytosol. Adenosine kinase (EC 2.7.1.74), encoded by WP_062756471.1.
- ATP + H+ + H2O => ITP + Ammonium in the cytosol. ATP amine hydrolysis (spontaneous) (EC 3.5.4.18), spontaneous (no gene).
- H2O + ITP => H+ + IDP + Phosphate in the cytosol. Nucleoside-triphosphatase (ITP) (EC 3.6.1.5), encoded by rsgA [WP_015863402_1] or JTI59_RS05760 [WP_015864840_1].
- H2O + ITP => H+ + IMP + Diphosphate in the cytosol. Nucleoside triphosphate pyrophosphorylase (itp) (EC 3.6.1.8), encoded by JTI59_RS06405 [WP_062677865_1] or yabN [WP_062756174_1].
- Cytidine + H+ + H2O => Ammonium + Uridine in the cytosol. Cytidine deaminase (EC 3.5.4.5), encoded by WP_041269712.1.
- Phosphate + Uridine <=> Alpha-D-Ribose 1-phosphate + Uracil in the cytosol. Pyrimidine-nucleoside phosphorylase (uracil) (EC 2.4.2.3), encoded by WP_062752818.1.
- Adenosine + Phosphate <=> Adenine + Alpha-D-Ribose 1-phosphate in the cytosol. Purine-nucleoside phosphorylase (Adenosine) (EC 2.4.2.1), encoded by deoD [WP_015864038_1] or JTI59_RS08090 [WP_062752819_1].
- Adenine + H+ + H2O => Hypoxanthine + Ammonium in the cytosol. Adenine deaminase (EC 3.5.4.2), encoded by WP_062755934.1.
- H2O + Hypoxanthine + NAD+ => H+ + NADH + Xanthine in the cytosol. Hypoxanthine dehydrogenase (EC 1.17.1.4), encoded by JTI59_RS11560 [WP_062754066_1].
- Phosphate + Xanthosine <=> Alpha-D-Ribose 1-phosphate + Xanthine in the cytosol. Purine-nucleoside phosphorylase (Xanthosine) (EC 2.4.2.1), encoded by deoD [WP_015864038_1] or JTI59_RS08090 [WP_062752819_1].
- Guanosine + Phosphate <=> Guanine + Alpha-D-Ribose 1-phosphate in the cytosol. Purine-nucleoside phosphorylase (Guanosine) (EC 2.4.2.15), encoded by deoD [WP_015864038_1] or JTI59_RS08090 [WP_062752819_1].
- Guanine + 5-Phospho-alpha-D-ribose 1-diphosphate => GMP + Diphosphate in the cytosol. Guanine phosphoribosyltransferase (EC 2.4.2.8), encoded by hpt [WP_012748840_1].
- ATP + GMP <=> ADP + GDP in the cytosol. Guanylate kinase (GMP:ATP) (EC 2.7.4.8), encoded by gmk [WP_015863392_1].
- Deoxyguanosine + Phosphate <=> 2-Deoxy-D-ribose 1-phosphate + Guanine in the cytosol. Purine-nucleoside phosphorylase (Deoxyguanosine) (EC 2.4.2.4), encoded by deoD [WP_015864038_1] or JTI59_RS08090 [WP_062752819_1].
- Deoxyuridine + Phosphate <=> 2-Deoxy-D-ribose 1-phosphate + Uracil in the cytosol. Deoxyuridine phosphorylase (EC 2.4.2.4), encoded by WP_062752818.1.
- Deoxyadenosine + Phosphate <=> 2-Deoxy-D-ribose 1-phosphate + Adenine in the cytosol. Purine-nucleoside phosphorylase (Deoxyadenosine) (EC 2.4.2.1), encoded by deoD [WP_015864038_1] or JTI59_RS08090 [WP_062752819_1].
- Deoxyinosine + Phosphate <=> 2-Deoxy-D-ribose 1-phosphate + Hypoxanthine in the cytosol. Purine-nucleoside phosphorylase (Deoxyinosine) (EC 2.4.2.4), encoded by deoD [WP_015864038_1] or JTI59_RS08090 [WP_062752819_1].
- Phosphate + Thymidine <=> 2-Deoxy-D-ribose 1-phosphate + Thymine in the cytosol. Thymidine phosphorylase (EC 2.4.2.4), encoded by WP_062752818.1.
- Hypoxanthine + 5-Phospho-alpha-D-ribose 1-diphosphate => IMP + Diphosphate in the cytosol. Hypoxanthine phosphoribosyltransferase (Hypoxanthine) (EC 2.4.2.8), encoded by hpt [WP_012748840_1].
- Inosine + Phosphate <=> Hypoxanthine + Alpha-D-Ribose 1-phosphate in the cytosol. Purine-nucleoside phosphorylase (Inosine) (EC 2.4.2.15), encoded by deoD [WP_015864038_1] or JTI59_RS08090 [WP_062752819_1].
- Adenine + 5-Phospho-alpha-D-ribose 1-diphosphate => AMP + Diphosphate in the cytosol. Adenine phosphoribosyltransferase (EC 2.4.2.8), encoded by WP_062753014.1.
- 5-Phospho-alpha-D-ribose 1-diphosphate + Uracil => Diphosphate + UMP in the cytosol. Uracil phosphoribosyltransferase (EC 2.4.2.9), encoded by WP_015863377.1 or upp [WP_062754422_1].
- H2O + UMP => Phosphate + Uridine in the cytosol. 5'-nucleotidase (UMP) (EC 3.1.3.5), encoded by WP_015863971.1.
- ATP + Uridine => ADP + H+ + UMP in the cytosol. Uridine kinase  ATPUridine (EC 2.7.1.48), encoded by udk [WP_015864590_1].
- ATP + UMP <=> ADP + UDP in the cytosol. UMP kinase (EC 2.7.4.4), encoded by WP_062752748.1 or pyrH [WP_062753361_1].
- GTP + Uridine => GDP + H+ + UMP in the cytosol. Uridine kinase (GTP:Uridine) (EC 2.7.1.48), encoded by udk [WP_015864590_1].
- H2O + NAD+ + Xanthine => H+ + NADH + Urate in the cytosol. Xanthine dehydrogenase (EC 1.17.1.4), encoded by JTI59_RS11560 [WP_062754066_1].
- 5-Phospho-alpha-D-ribose 1-diphosphate + Xanthine => Diphosphate + Xanthosine 5'-phosphate in the cytosol. Xanthine phosphoribosyltransferase (EC 2.4.2.8), encoded by purR [WP_012748821_1] or WP_082805452.1.
- ATP + Cytidine => ADP + CMP + H+ in the cytosol. ATP:cytidine 5'-phosphotransferase (EC 2.7.1.48), encoded by udk [WP_015864590_1].
- Cytidine + GTP => CMP + GDP + H+ in the cytosol. Cytidine kinase (GTP) (EC 2.7.1.48), encoded by udk [WP_015864590_1].
- ATP + CMP <=> ADP + CDP in the cytosol. Cytidylate kinase (CMP) (EC 2.7.4.25), encoded by WP_062752748.1.
- ATP + CDP <=> ADP + CTP in the cytosol. Nucleoside-diphosphate kinase (ATP:CDP) (EC 2.7.4.6), encoded by ndk [WP_062677611_1].
- CTP + H2O => CDP + H+ + Phosphate in the cytosol. Nucleoside-triphosphatase (CTP) (EC 3.6.1.5), encoded by rsgA [WP_015863402_1].
- CDP + Reduced thioredoxin => DCDP + H2O + Oxidized thioredoxin in the cytosol. Ribonucleoside-diphosphate reductase (CDP) (EC 1.17.4.1), encoded by WP_041269940.1 or WP_073967882.1 or (WP_062679173.1 and WP_062753969.1).
- ATP + DCMP <=> ADP + DCDP in the cytosol. Cytidylate kinase (dCMP) (EC 2.7.4.25), encoded by WP_062752748.1.
- ATP + DCDP <=> ADP + DCTP in the cytosol. Nucleoside-diphosphate kinase (ATP:dCDP) (EC 2.7.4.6), encoded by ndk [WP_062677611_1].
- DCTP + H2O => DCMP + H+ + Diphosphate in the cytosol. Nucleoside triphosphate pyrophosphorylase (dctp) (EC 3.6.1.65), encoded by WP_062754562.1 or WP_062755254.1 or yabN [WP_062756174_1].
- CTP + H2O => CMP + H+ + Diphosphate in the cytosol. Nucleoside triphosphate pyrophosphorylase (ctp) (EC 3.6.1.8), encoded by WP_062754562.1 or WP_062755254.1 or yabN [WP_062756174_1].
- CTP + Reduced thioredoxin => DCTP + H2O + Oxidized thioredoxin in the cytosol. Ribonucleoside triphosphate reductase  CTP (EC 1.17.4.2), encoded by WP_062753718.1 or JTI59_RS16995 [WP_062756337_1].
- Deoxycytidine + H+ + H2O => Deoxyuridine + Ammonium in the cytosol. Deoxycytidine deaminase (EC 3.5.4.5), encoded by WP_041269712.1.
- ATP + Deoxyuridine => ADP + DUMP + H+ in the cytosol. Deoxyuridine kinase (ATP:Deoxyuridine) (EC 2.7.1.21), encoded by WP_062754450.1.
- DUMP + H2O => Deoxyuridine + Phosphate in the cytosol. 5'-nucleotidase (dUMP) (EC 3.1.3.89), encoded by WP_015863971.1.
- DUMP + 5,10-Methylenetetrahydrofolate => 7,8-Dihydrofolate + DTMP in the cytosol. Thymidylate synthase (EC 2.1.1.45), encoded by WP_062678654.1.
- ATP + DTMP <=> ADP + DTDP in the cytosol. DTMP kinase (EC 2.7.4.9), encoded by tmk [WP_062756510_1].
- ATP + DTDP <=> ADP + DTTP in the cytosol. Nucleoside-diphosphate kinase (ATP:dTDP) (EC 2.7.4.6), encoded by ndk [WP_062677611_1].
- DTTP + H2O => DTMP + H+ + Diphosphate in the cytosol. Nucleoside triphosphate pyrophosphorylase (dttp) (EC 3.6.1.19), encoded by WP_062755254.1 or yabN [WP_062756174_1].
- DTMP + H2O => Phosphate + Thymidine in the cytosol. 5'-nucleotidase (dTMP) (EC 3.1.3.89), encoded by WP_015863971.1.
- ATP + Thymidine => ADP + DTMP + H+ in the cytosol. Thymidine kinase (ATP:thymidine) (EC 2.7.1.21), encoded by WP_062754450.1.
- ATP + DUMP <=> ADP + DUDP in the cytosol. Uridylate kinase (dUMP) (EC 2.7.4.9), encoded by WP_062752748.1 or pyrH [WP_062753361_1] or tmk [WP_062756510_1].
- ATP + DUDP <=> ADP + DUTP in the cytosol. Nucleoside-diphosphate kinase (ATP:dUDP) (EC 2.7.4.6), encoded by ndk [WP_062677611_1].
- DUTP + H2O => DUMP + H+ + Diphosphate in the cytosol. DUTP diphosphatase (EC 3.6.1.23), encoded by WP_062755254.1.
- 2 GTP => 2 Diphosphate + Cyclic diguanosine monophosphate in the cytosol. Diguanylate cyclase, encoded by WP_012749215.1 or WP_062752865.1 or WP_062753860.1 or WP_062754444.1 or WP_062754905.1 or WP_062754988.1 or JTI59_RS10005 [WP_062756003_1].
- ATP + Guanosine => ADP + GMP + H+ in the cytosol. Guanosine kinase (EC 2.7.1.73), no gene assigned.
- GTP + H+ + H2O => Ammonium + XTP in the cytosol. GTP amine hydrolysis (spontaneous), spontaneous (no gene).
- H2O + XTP => H+ + Diphosphate + Xanthosine 5'-phosphate in the cytosol. Nucleoside triphosphate pyrophosphorylase (xtp) (EC 3.6.1.66), encoded by JTI59_RS06405 [WP_062677865_1].
- ATP + Inosine => ADP + H+ + IMP in the cytosol. Insosine kinase (EC 2.7.1.73), no gene assigned.
- H2O + 5-Phosphoguanylyl(3->5)guanosine => 2 GMP + H+ in the cytosol. Linear diguanylate phosphodiesterase, no gene assigned.
- ATP + GDP <=> ADP + GTP in the cytosol. Nucleoside-diphosphate kinase (ATP:GDP) (EC 2.7.4.6), encoded by ndk [WP_062677611_1].
- ATP + UDP <=> ADP + UTP in the cytosol. Nucleoside-diphosphate kinase (ATP:UDP) (EC 2.7.4.6), encoded by ndk [WP_062677611_1].
- H2O + UTP => H+ + Diphosphate + UMP in the cytosol. Nucleoside triphosphate pyrophosphorylase (utp) (EC 3.6.1.8), encoded by yabN [WP_062756174_1].
- Reduced thioredoxin + UTP => DUTP + H2O + Oxidized thioredoxin in the cytosol. Ribonucleoside triphosphate reductase  UTP (EC 1.17.4.2), encoded by WP_062753718.1 or JTI59_RS16995 [WP_062756337_1].
- ATP + H+ + Nicotinate D-ribonucleotide <=> Deamino-NAD+ + Diphosphate in the cytosol. Nicotinate-nucleotide adenylyltransferase (EC 2.7.7.18), encoded by WP_062752969.1.
- H2O + Xanthosine 5'-phosphate => Phosphate + Xanthosine in the periplasm. 5'-nucleotidase (XMP) (EC 3.1.3.5), encoded by JTI59_RS11715 [WP_062754121_1].
- H2O + IMP => Inosine + Phosphate in the periplasm. 5'-nucleotidase (IMP) (EC 3.1.3.5), encoded by JTI59_RS11715 [WP_062754121_1].
- H2O + UMP => Phosphate + Uridine in the periplasm. 5'-nucleotidase (UMP) (EC 3.1.3.5), encoded by JTI59_RS11715 [WP_062754121_1].
- DCMP + H2O => Deoxycytidine + Phosphate in the periplasm. 5'-nucleotidase (dCMP) (EC 3.1.3.89), encoded by JTI59_RS11715 [WP_062754121_1].
- DTMP + H2O => Phosphate + Thymidine in the periplasm. 5'-nucleotidase (dTMP) (EC 3.1.3.89), encoded by JTI59_RS11715 [WP_062754121_1].
- DAMP + H2O => Deoxyadenosine + Phosphate in the periplasm. 5'-nucleotidase (dAMP) (EC 3.1.3.89), encoded by JTI59_RS11715 [WP_062754121_1].
- AMP + H2O => Adenosine + Phosphate in the periplasm. 5'-nucleotidase (AMP) (EC 3.1.3.5), encoded by JTI59_RS11715 [WP_062754121_1].
- DGMP + H2O => Deoxyguanosine + Phosphate in the periplasm. 5'-nucleotidase (dGMP) (EC 3.1.3.89), encoded by JTI59_RS11715 [WP_062754121_1].
- GMP + H2O => Guanosine + Phosphate in the periplasm. 5'-nucleotidase (GMP) (EC 3.1.3.5), encoded by JTI59_RS11715 [WP_062754121_1].
- GTP + H2O => GDP + H+ + Phosphate in the cytosol. Nucleoside-triphosphatase (GTP) (EC 3.6.5.6), encoded by rsgA [WP_015863402_1].
- GTP + H2O => GMP + H+ + Diphosphate in the cytosol. Nucleoside triphosphate pyrophosphorylase (gtp) (EC 3.6.1.8), encoded by WP_015864877.1 or yabN [WP_062756174_1].
- ATP + H2O => AMP + H+ + Diphosphate in the cytosol. Nucleoside triphosphate pyrophosphorylase (atp) (EC 3.6.1.8), encoded by yabN [WP_062756174_1].
- ADP + Reduced thioredoxin => DADP + H2O + Oxidized thioredoxin in the cytosol. Ribonucleoside-diphosphate reductase (ADP) (EC 1.17.4.1), encoded by WP_041269940.1 or WP_073967882.1 or (WP_062679173.1 and WP_062753969.1).
- ATP + DAMP <=> ADP + DADP in the cytosol. Deoxyadenylate kinase (EC 2.7.4.3), encoded by JTI59_RS01695 [WP_012748900_1] or WP_062752700.1.
- ATP + DADP <=> ADP + DATP in the cytosol. Nucleoside-diphosphate kinase (ATP:dADP) (EC 2.7.4.6), encoded by ndk [WP_062677611_1].
- DATP + H+ + H2O => DITP + Ammonium in the cytosol. DATP amine hydrolysis (spontaneous), spontaneous (no gene).
- DITP + H2O => DIMP + H+ + Diphosphate in the cytosol. Nucleoside triphosphate pyrophosphorylase (ditp) (EC 3.6.1.66), encoded by JTI59_RS06405 [WP_062677865_1] or yabN [WP_062756174_1].
- DIMP + H2O => Deoxyinosine + Phosphate in the cytosol. 5'-nucleotidase (dIMP), no gene assigned.
- DATP + H2O => DAMP + H+ + Diphosphate in the cytosol. Nucleoside triphosphate pyrophosphorylase (datp) (EC 3.6.1.19), encoded by WP_062755254.1 or yabN [WP_062756174_1].
- GDP + Reduced thioredoxin => DGDP + H2O + Oxidized thioredoxin in the cytosol. Ribonucleoside-diphosphate reductase (GDP) (EC 1.17.4.1), encoded by WP_041269940.1 or WP_073967882.1 or (WP_062679173.1 and WP_062753969.1).
- ATP + DGMP <=> ADP + DGDP in the cytosol. Deoxyguanylate kinase (dGMP:ATP) (EC 2.7.4.8), encoded by gmk [WP_015863392_1].
- ATP + DGDP <=> ADP + DGTP in the cytosol. Nucleoside-diphosphate kinase (ATP:dGDP) (EC 2.7.4.6), encoded by ndk [WP_062677611_1].
- DGTP + H2O => DGMP + H+ + Diphosphate in the cytosol. Nucleoside triphosphate pyrophosphorylase (dgtp) (EC 3.6.1.19), encoded by WP_015864877.1 or yabN [WP_062756174_1].
- DGTP + H2O => Deoxyguanosine + Inorganic triphosphate in the cytosol. Nucleoside triphosphate tripolyhydrolase (EC 3.1.5.1), encoded by WP_062755457.1.
- Reduced thioredoxin + UDP => DUDP + H2O + Oxidized thioredoxin in the cytosol. Ribonucleoside-diphosphate reductase (UDP) (EC 1.17.4.1), encoded by WP_041269940.1 or WP_073967882.1 or (WP_062679173.1 and WP_062753969.1).
- Glutaredoxin (reduced) + UDP => DUDP + Glutaredoxin (oxidized) + H2O in the cytosol. Ribonucleoside-diphosphate reductase (UDP) (glutaredoxin), no gene assigned.
- ATP + Reduced thioredoxin => DATP + H2O + Oxidized thioredoxin in the cytosol. Ribonucleoside triphosphate reductase  ATP (EC 1.17.4.2), encoded by WP_062753718.1 or JTI59_RS16995 [WP_062756337_1].
- GTP + Reduced thioredoxin => DGTP + H2O + Oxidized thioredoxin in the cytosol. Ribonucleoside triphosphate reductase  GTP (EC 1.17.4.2), encoded by WP_062753718.1 or JTI59_RS16995 [WP_062756337_1].
- H2O + Xanthosine => D-Ribose + Xanthine in the cytosol. Xanthosine hydrolase (EC 3.2.2.1), no gene assigned.

Genes: WP_062755934.1, JTI59_RS01695, WP_062756471.1, WP_062753014.1, WP_041269712.1, udk, WP_062752748.1, WP_062752700.1, gmk, WP_012749215.1, WP_062752865.1, WP_062753860.1, WP_062754444.1, WP_062754905.1, WP_062754988.1, JTI59_RS10005, tmk, WP_062754450.1, WP_062752818.1, WP_062755254.1, hpt, JTI59_RS11560, ndk, WP_062752969.1, WP_015863971.1, JTI59_RS11715, rsgA, JTI59_RS05760, WP_015864877.1, yabN, JTI59_RS06405, WP_062754562.1, WP_062755457.1, JTI59_RS14895, deoD, JTI59_RS08090, WP_041269940.1, WP_073967882.1, WP_062679173.1, WP_062753969.1, WP_062753718.1, JTI59_RS16995, WP_062678654.1, pyrH, WP_015863377.1, upp, purR, WP_082805452.1

Subsystem: Nucleotide Salvage Pathway